Amino sugar and nucleotide sugar metabolism - Teichococcus cervicalis
KEGG pathway rcv00520
Organism: Teichococcus cervicalis (Prokaryotes > Bacteria > Alphaproteobacteria > Roseomonas)
Derived from the reference map by orthology, which does not show that the pathway is active here.
Class: Metabolism > Glycan biosynthesis and metabolism

## UDP-MurNAc biosynthesis, Fru-6P => UDP-MurNAc (module M00995, complete in this genome)
1. D-Fructose 6-phosphate => D-Glucosamine 6-phosphate. L-Glutamine + D-Fructose 6-phosphate <=> L-Glutamate + D-Glucosamine 6-phosphate (R00768, EC 2.6.1.16). Catalysed by glutamine---fructose-6-phosphate transaminase (isomerizing): glmS (PFY06_07720).
2. D-Glucosamine 6-phosphate <=> alpha-D-Glucosamine 1-phosphate. alpha-D-Glucosamine 1-phosphate <=> D-Glucosamine 6-phosphate (R02060, EC 5.4.2.10). Catalysed by phosphoglucosamine mutase: glmM (PFY06_11700).
3. alpha-D-Glucosamine 1-phosphate => N-Acetyl-alpha-D-glucosamine 1-phosphate. Acetyl-CoA + alpha-D-Glucosamine 1-phosphate <=> CoA + N-Acetyl-alpha-D-glucosamine 1-phosphate (R05332, EC 2.3.1.157). Catalysed by bifunctional UDP-N-acetylglucosamine pyrophosphorylase / glucosamine-1-phosphate N-acetyltransferase: glmU (PFY06_07715).
4. N-Acetyl-alpha-D-glucosamine 1-phosphate => UDP-N-acetyl-alpha-D-glucosamine. UTP + N-Acetyl-alpha-D-glucosamine 1-phosphate <=> Diphosphate + UDP-N-acetyl-alpha-D-glucosamine (R00416, EC 2.7.7.23). Catalysed by bifunctional UDP-N-acetylglucosamine pyrophosphorylase / glucosamine-1-phosphate N-acetyltransferase: glmU.
5. UDP-N-acetyl-alpha-D-glucosamine => UDP-N-acetyl-3-(1-carboxyvinyl)-D-glucosamine. Phosphoenolpyruvate + UDP-N-acetyl-alpha-D-glucosamine <=> UDP-N-acetyl-3-(1-carboxyvinyl)-D-glucosamine + Orthophosphate (R00660, EC 2.5.1.7). Catalysed by UDP-N-acetylglucosamine 1-carboxyvinyltransferase: murA (PFY06_06150).
6. UDP-N-acetyl-3-(1-carboxyvinyl)-D-glucosamine => UDP-N-acetylmuramate. UDP-N-acetylmuramate + NAD+ <=> UDP-N-acetyl-3-(1-carboxyvinyl)-D-glucosamine + NADH + H+ (R03191, EC 1.3.1.98). Catalysed by UDP-N-acetylmuramate dehydrogenase: murB (PFY06_06505). Alternatively: UDP-N-acetylmuramate + NADP+ <=> UDP-N-acetyl-3-(1-carboxyvinyl)-D-glucosamine + NADPH + H+ (R03192, EC 1.3.1.98). Catalysed by UDP-N-acetylmuramate dehydrogenase: murB.

## GDP-Man biosynthesis, Fru-6P => GDP-Man (module M01000, complete in this genome)
1. D-Fructose 6-phosphate <=> D-Mannose 6-phosphate. D-Mannose 6-phosphate <=> D-Fructose 6-phosphate (R00772, EC 5.3.1.8). Catalysed by mannose-1-phosphate guanylyltransferase / mannose-6-phosphate isomerase: PFY06_08295.
2. D-Mannose 6-phosphate <=> D-Mannose 1-phosphate (R01818, EC 5.4.2.8). Catalysed by phosphomannomutase: PFY06_14580.
3. D-Mannose 1-phosphate <=> GDP-mannose. GTP + D-Mannose 1-phosphate <=> Diphosphate + GDP-mannose (R00885, EC 2.7.7.13). Catalysed by mannose-1-phosphate guanylyltransferase / mannose-6-phosphate isomerase: PFY06_08295.

## UDP-GlcA/GalA biosynthesis, UDP-Glc => UDP-GlcA => UDP-GalA (module M00999, complete in this genome)
1. UDP-glucose => UDP-glucuronate. UDP-glucose + H2O + 2 NAD+ <=> UDP-glucuronate + 2 NADH + 2 H+ (R00286, EC 1.1.1.22). Catalysed by UDPglucose 6-dehydrogenase: PFY06_08325.
2. UDP-glucuronate <=> UDP-D-galacturonate (R01385, EC 5.1.3.6). Catalysed by UDP-glucuronate 4-epimerase: PFY06_10640.

## UDP-MurNAc biosynthesis, anhMurNAc => UDP-MurNAc (module M00996, partly present)
1. 1,6-Anhydro-N-acetyl-beta-muramate => N-Acetylmuramic acid 6-phosphate. ATP + 1,6-Anhydro-N-acetyl-beta-muramate + H2O <=> ADP + N-Acetylmuramic acid 6-phosphate (R12755, EC 2.7.1.170). Catalysed by anhydro-N-acetylmuramic acid kinase: PFY06_10520.
2. N-Acetylmuramic acid 6-phosphate => N-Acetylmuramate. Reaction R11785. No gene is listed for this step.
3. N-Acetylmuramate => N-Acetylmuramic acid alpha-1-phosphate. N-Acetylmuramate + ATP <=> N-Acetylmuramic acid alpha-1-phosphate + ADP (R11024, EC 2.7.1.221). Catalysed by N-acetylmuramate 1-kinase: PFY06_15775.
4. N-Acetylmuramic acid alpha-1-phosphate => UDP-N-acetylmuramate. N-Acetylmuramic acid alpha-1-phosphate + UTP <=> UDP-N-acetylmuramate + Diphosphate (R11025, EC 2.7.7.99). Catalysed by N-acetyl-alpha-D-muramate 1-phosphate uridylyltransferase: PFY06_15780.

## UDP-Glc biosynthesis, Glc => UDP-Glc (module M00549, partly present)
1. alpha-D-Glucose => alpha-D-Glucose 6-phosphate. ATP + alpha-D-Glucose <=> ADP + alpha-D-Glucose 6-phosphate (R01786, EC 2.7.1.2). Catalysed by glucokinase: glk (PFY06_18330).
2. alpha-D-Glucose 6-phosphate <=> D-Glucose 1-phosphate. Reaction R00959. No gene is listed for this step.
3. D-Glucose 1-phosphate <=> UDP-glucose. UTP + D-Glucose 1-phosphate <=> Diphosphate + UDP-glucose (R00289, EC 2.7.7.9). Catalysed by UTP--glucose-1-phosphate uridylyltransferase: galU (PFY06_14575).

## Further reactions
  UDP-glucuronate => UDP-D-xylose. UDP-glucuronate <=> UDP-D-xylose + CO2 (R01384, EC 4.1.1.35). Catalysed by UDP-glucuronate decarboxylase: PFY06_18175.
  UDP-glucose <=> UDP-alpha-D-galactose (R00291, EC 5.1.3.2). Catalysed by UDP-glucose 4-epimerase: galE (PFY06_03210).
  N-Acetyl-D-glucosamine => N-Acetyl-alpha-D-glucosamine 1-phosphate. N-Acetyl-D-glucosamine + ATP <=> N-Acetyl-alpha-D-glucosamine 1-phosphate + ADP (R08968, EC 2.7.1.162, 2.7.1.-). Catalysed by N-acetylmuramate 1-kinase: PFY06_15775.
  Chitobiose => N-Acetyl-D-glucosamine. Chitobiose + H2O <=> 2 N-Acetyl-D-glucosamine (R00022, EC 3.2.1.52). Catalysed by beta-N-acetylhexosaminidase: nagZ (PFY06_09570).
  alpha-D-Glucose 6-phosphate <=> beta-D-Fructose 6-phosphate (R02740, EC 5.3.1.9). Catalysed by glucose-6-phosphate isomerase: pgi (PFY06_03460).
  alpha-D-Glucose 6-phosphate <=> D-Fructose 6-phosphate (R13199, EC 5.3.1.9). Catalysed by glucose-6-phosphate isomerase: pgi.
  D-Mannose => D-Mannose 6-phosphate. Protein N(pi)-phospho-L-histidine + D-Mannose <=> Protein histidine + D-Mannose 6-phosphate (R02630, EC 2.7.1.191). Catalysed by mannose PTS system EIIA component: PFY06_00470.
  D-Fructose => D-Fructose 6-phosphate. ATP + D-Fructose <=> ADP + D-Fructose 6-phosphate (R00760, EC 2.7.1.4). Catalysed by fructokinase: PFY06_01905.

## Other genes on the map
  PFY06_01000: nucleotide sugar dehydrogenase [K13015; EC 1.1.1.136]

## Modules complete in this genome
  UDP-GlcNAc biosynthesis, prokaryotes, Fru-6P => UDP-GlcNAc (M00909)
  UDP-MurNAc biosynthesis, Fru-6P => UDP-MurNAc (M00995)
  UDP-GlcA/GalA biosynthesis, UDP-Glc => UDP-GlcA => UDP-GalA (M00999)
  GDP-Man biosynthesis, Fru-6P => GDP-Man (M01000)
